Organism: Lotus japonicus
Source: MapMan bin assignment (PLAZA 5.0)

Genes assigned to this bin (1):
- Lj1g0021809

MapMan bin: Cytoskeleton organisation > microtubular network > microtubule Tubulin heterodimer formation > gamma-Tubulin Ring Complex (gamma-TuRC) > component GCP5
Identifier: 20.1.2.1.5
Parent bin: Cytoskeleton organisation > microtubular network > microtubule Tubulin heterodimer formation > gamma-Tubulin Ring Complex (gamma-TuRC)
